# Lipid metabolism > fatty acid biosynthesis > acetyl-CoA generation > plastidial pyruvate dehydrogenase complex > dihydrolipoamide acetyltransferase component E2

Organism: Salvia bowleyana
Source: MapMan bin assignment (PLAZA 5.0)

Genes assigned to this bin (3):
- SalBow8G4456
- SalBow7G4603
- SalBow8G2532

Identifier: 5.1.2.2.2
Parent bin: Lipid metabolism > fatty acid biosynthesis > acetyl-CoA generation > plastidial pyruvate dehydrogenase complex
